RNA biosynthesis > transcriptional regulation > C2C2 transcription factor superfamily > GATA trancription factor families
Zoysia japonica ssp. nagirizaki, MapMan bin assignment (PLAZA 5.0)

Identifier: 15.5.1.3
Parent bin: RNA biosynthesis > transcriptional regulation > C2C2 transcription factor superfamily
Child terms with annotated genes: RNA biosynthesis > transcriptional regulation > C2C2 transcription factor superfamily > GATA trancription factor families > transcription factor (A/B-GATA) (23); RNA biosynthesis > transcriptional regulation > C2C2 transcription factor superfamily > GATA trancription factor families > transcription factor (C-GATA) (4); RNA biosynthesis > transcriptional regulation > C2C2 transcription factor superfamily > GATA trancription factor families > transcription factor (D-GATA) (2)

RNA biosynthesis > transcriptional regulation > C2C2 transcription factor superfamily > GATA trancription factor families > transcription factor (A/B-GATA) (23):
- Zjn_sc00002.1.g17540.1.am.mk
- Zjn_sc00008.1.g06740.1.am.mk
- Zjn_sc00009.1.g00060.1.sm.mk
- Zjn_sc00011.1.g03120.1.sm.mkhc
- Zjn_sc00012.1.g00810.1.am.mk
- Zjn_sc00013.1.g09340.1.sm.mkhc
- Zjn_sc00016.1.g04030.1.sm.mkhc
- Zjn_sc00027.1.g01480.1.am.mk
- Zjn_sc00027.1.g04190.1.am.mk
- Zjn_sc00028.1.g01530.1.am.mk
- Zjn_sc00029.1.g01130.1.am.mk
- Zjn_sc00029.1.g05600.1.sm.mkhc
- Zjn_sc00031.1.g02920.1.am.mk
- Zjn_sc00031.1.g02930.1.am.mk
- Zjn_sc00034.1.g00090.1.sm.mk
- Zjn_sc00044.1.g01760.1.sm.mkhc
- Zjn_sc00053.1.g02050.1.sm.mkhc
- Zjn_sc00069.1.g03010.1.am.mk
- Zjn_sc00078.1.g00540.1.am.mk
- Zjn_sc00097.1.g00920.1.am.mk
- Zjn_sc00102.1.g00120.1.am.mk
- Zjn_sc00105.1.g00530.1.sm.mkhc
- Zjn_sc01906.1.g00010.1.am.mk

RNA biosynthesis > transcriptional regulation > C2C2 transcription factor superfamily > GATA trancription factor families > transcription factor (C-GATA) (4):
Zjn_sc00068.1.g02120.1.sm.mkhc, Zjn_sc00008.1.g01490.1.sm.mkhc, Zjn_sc00014.1.g00450.1.sm.mkhc, Zjn_sc00013.1.g00460.1.am.mkhc

RNA biosynthesis > transcriptional regulation > C2C2 transcription factor superfamily > GATA trancription factor families > transcription factor (D-GATA) (2):
Zjn_sc00056.1.g03860.1.am.mkhc, Zjn_sc00004.1.g06220.1.sm.mkhc
